# Cell wall organisation > cell wall proteins > expansin activities

Organism: Triticum dicoccoides
Source: MapMan bin assignment (PLAZA 5.0)

Cell wall organisation > cell wall proteins > expansin activities > alpha-class expansin (57):
- LOC119270998 (expansin-A24-like)
- LOC119272154 (expansin-A8-like)
- LOC119275846 (expansin-A11-like)
- LOC119281163 (expansin-A24-like)
- LOC119281593 (expansin-A8-like)
- LOC119281595 (expansin-A8-like)
- LOC119288585 (expansin-A19-like)
- LOC119288586 (expansin-A19-like)
- LOC119288587 (expansin-A19-like)
- LOC119288593 (expansin-A31-like)
- LOC119289431 (expansin-A31-like)
- LOC119291448 (expansin-A31-like)
- LOC119293816 (expansin-A24-like)
- LOC119293884 (expansin-A19-like)
- LOC119304270 (expansin-A31-like)
- LOC119305823 (putative expansin-A30)
- LOC119306463 (expansin-A13-like)
- LOC119334423 (expansin-A16)
- LOC119336832 (expansin-A22-like)
- LOC119353010 (expansin-A1-like)
- LOC119362072 (expansin-A1-like)
- TRIDC1AG019600
- TRIDC1AG030240
- TRIDC1AG059940
- TRIDC2BG059790
- TRIDC3AG003570
- TRIDC3AG003580
- TRIDC3AG022690
- TRIDC3AG022750
- TRIDC3AG046110
- TRIDC3BG004820
- TRIDC3BG004830
- TRIDC3BG027300
- TRIDC3BG027330
- TRIDC3BG052240
- TRIDC4AG004760
- TRIDC4AG050770
- TRIDC4AG069120
- TRIDC4BG043010
- TRIDC4BG046950
- TRIDC4BG046960
- TRIDC4BG046970
- TRIDC4BG047170
- TRIDC4BG047180
- TRIDC5AG063620
- TRIDC5AG068680
- TRIDC5BG074080
- TRIDC5BG078620
- TRIDC5BG080070
- TRIDC6AG046340
- TRIDC6BG054010
- TRIDC7AG002000
- TRIDC7AG039340
- TRIDC7AG044400
- TRIDC7AG069530
- TRIDC7BG031470
- TRIDC7BG047990

Cell wall organisation > cell wall proteins > expansin activities > alpha-like-class expansin (4):
- LOC119303996 (expansin-like A1)
- TRIDC1AG030720
- TRIDC4BG054860
- TRIDC5AG071030

Cell wall organisation > cell wall proteins > expansin activities > beta-class expansin (2):
TRIDC6AG036360, TRIDC6BG043230

Identifier: 21.4.2
Parent bin: Cell wall organisation > cell wall proteins
Child terms with annotated genes: Cell wall organisation > cell wall proteins > expansin activities > alpha-class expansin (57); Cell wall organisation > cell wall proteins > expansin activities > alpha-like-class expansin (4); Cell wall organisation > cell wall proteins > expansin activities > beta-class expansin (2)
